XMP biosynthesis via de novo pathway in Xylella fastidiosa M23

Class: Purine metabolism. Proteins placed by automatic annotation (unreviewed entries).

Sub-pathway: XMP from IMP
Step 1 of 1: IMP dehydrogenase (EC 1.1.1.205). Genes: guaB (XfasM23_1532, B2I6W3)
  IMP + NAD(+) + H2O = XMP + NADH + H(+) [RHEA:11708]
